L-threonine degradation via oxydo-reductase pathway in Siccibacter turicensis

Class: Amino-acid degradation. Proteins placed by automatic annotation (unreviewed entries).

Sub-pathway: glycine from L-threonine
Step 1 of 2: L-threonine 3-dehydrogenase (EC 1.1.1.103). Genes: tdh (C7G83_18310, A0A2P8VF99)
  L-threonine + NAD(+) = (2S)-2-amino-3-oxobutanoate + NADH + H(+) [RHEA:13161]
Step 2 of 2: glycine C-acetyltransferase (EC 2.3.1.29). Genes: kbl (C7G83_18305, A0A2P8VF50)
  glycine + acetyl-CoA = (2S)-2-amino-3-oxobutanoate + CoA [RHEA:20736]
